MapMan bin: Photosynthesis > photorespiration > glycine decarboxylase complex > aminomethyltransferase component T-protein
Species: Arabidopsis thaliana
Database: MapMan bin assignment (PLAZA 5.0)
Identifier: 1.3.4.2
Parent bin: Photosynthesis > photorespiration > glycine decarboxylase complex

Genes assigned to this bin (1):
- AT1G11860 (Glycine cleavage T-protein family)
